Organism: Actinomadura citrea. Proteins placed by automatic annotation (unreviewed entries).

Sub-pathway: AMP from ADP
Step 1 of 1: adenylate kinase (EC 2.7.4.3). Genes: adk (BJ999_007589, A0A7Y9GIT2), adk (BJ999_004072, A0A7Y9KDW0)
  AMP + ATP = 2 ADP [RHEA:12973]

Sub-pathway: AMP from adenine
Step 1 of 1: adenine phosphoribosyltransferase (EC 2.4.2.7). Genes: apt (BJ999_003752, A0A7Y9GBJ7)
  AMP + diphosphate = 5-phospho-alpha-D-ribose 1-diphosphate + adenine [RHEA:16609]

Pathway: AMP biosynthesis via salvage pathway (purine metabolism) in Actinomadura citrea.
